Vitamins and Cofactor Biosynthesis in Lysobacter spongiicola DSM 21749
Subsystem of EMBL GEMs Lysobacter spongiicola DSM 21749, a genome-scale metabolic model of Lysobacter spongiicola DSM 21749. It holds 4 reactions and 2 genes.
The model file names no subsystems; reactions are grouped by the subsystem or pathway that their identifiers have in BiGG, VMH, KEGG or MetaCyc, so a group may be only a fragment of its pathway.

1. Hydroxymethylpyrimidine kinase (CTP) (HMPK2)
   4-Amino-5-hydroxymethyl-2-methylpyrimidine + CTP -> 4-Amino-2-methyl-5-phosphomethylpyrimidine + CDP + H+  (cytosol)
   Genes: WP_078757157.1

2. Hydroxymethylpyrimidine kinase (UTP) (HMPK3)
   4-Amino-5-hydroxymethyl-2-methylpyrimidine + UTP -> 4-Amino-2-methyl-5-phosphomethylpyrimidine + H+ + UDP  (cytosol)
   Genes: WP_078757157.1

3. Hydroxymethylpyrimidine kinase (GTP) (HMPK4)
   4-Amino-5-hydroxymethyl-2-methylpyrimidine + GTP -> 4-Amino-2-methyl-5-phosphomethylpyrimidine + GDP + H+  (cytosol)
   Genes: WP_078757157.1

4. 2C-methyl-D-erythritol 2,4 cyclodiphosphate dehydratase (MECDPDH4)
   2-C-methyl-D-erythritol 2,4-cyclodiphosphate + H+ + Ferredoxin (reduced form 4:2) -> 1-hydroxy-2-methyl-2-(E)-butenyl 4-diphosphate + H2O + Ferredoxin (oxidized form 4:2)  (cytosol)
   Genes: WP_078757525.1

Genes: WP_078757157.1, WP_078757525.1